# Thiamine metabolism - Pantoea alfalfae
KEGG pathway palf00730
Organism: Pantoea alfalfae (Prokaryotes > Bacteria > Enterobacteria > Pantoea)
Derived from the reference map by orthology, which does not show that the pathway is active here.
Class: Metabolism > Metabolism of cofactors and vitamins

[Thiamine salvage pathway, HMP/HET => TMP (module M00899, complete in this genome)]
Step 1: 5-(2-Hydroxyethyl)-4-methylthiazole => 4-Methyl-5-(2-phosphooxyethyl)thiazole. ATP + 5-(2-Hydroxyethyl)-4-methylthiazole <=> ADP + 4-Methyl-5-(2-phosphooxyethyl)thiazole (R04448, EC 2.7.1.50). Catalysed by hydroxyethylthiazole kinase: thiM (K6R05_06510).
Step 2: New starting compound: 4-Amino-5-hydroxymethyl-2-methylpyrimidine => 4-Amino-2-methyl-5-(phosphooxymethyl)pyrimidine. ATP + 4-Amino-5-hydroxymethyl-2-methylpyrimidine <=> ADP + 4-Amino-2-methyl-5-(phosphooxymethyl)pyrimidine (R03471, EC 2.7.1.49). Catalysed by hydroxymethylpyrimidine/phosphomethylpyrimidine kinase: thiD (K6R05_06515).
Step 3: 4-Amino-2-methyl-5-(phosphooxymethyl)pyrimidine => 4-Amino-5-hydroxymethyl-2-methylpyrimidine diphosphate. ATP + 4-Amino-2-methyl-5-(phosphooxymethyl)pyrimidine <=> ADP + 4-Amino-5-hydroxymethyl-2-methylpyrimidine diphosphate (R04509, EC 2.7.4.7). Catalysed by hydroxymethylpyrimidine/phosphomethylpyrimidine kinase: thiD.
Step 4: 4-Amino-5-hydroxymethyl-2-methylpyrimidine diphosphate + 4-Methyl-5-(2-phosphooxyethyl)thiazole => Thiamin monophosphate. 4-Amino-5-hydroxymethyl-2-methylpyrimidine diphosphate + 4-Methyl-5-(2-phosphooxyethyl)thiazole <=> Diphosphate + Thiamin monophosphate (R03223, EC 2.5.1.3). Catalysed by thiamine-phosphate pyrophosphorylase: thiE (K6R05_17590).

[Thiamine biosynthesis, prokaryotes, AIR (+ DXP/glycine) => TMP/TPP (module M00895, partly present)]
Step 1: Sulfur-carrier protein => Adenylyl-[sulfur-carrier protein]. Reaction R07459. No gene is listed for this step.
Step 2: Adenylyl-[sulfur-carrier protein] => Thiocarboxy-[sulfur-carrier protein]. [Enzyme]-S-sulfanylcysteine + Adenylyl-[sulfur-carrier protein] + Reduced acceptor <=> AMP + Thiocarboxy-[sulfur-carrier protein] + [Enzyme]-cysteine + Acceptor (R07461, EC 2.8.1.4). Catalysed by tRNA uracil 4-sulfurtransferase: thiI (K6R05_14380).
Step 3: New starting compound: Glycine => Iminoglycine. Glycine + Oxygen <=> Iminoglycine + Hydrogen peroxide (R07463, EC 1.4.3.19). Catalysed by glycine oxidase: K6R05_19520.
Step 4: 1-Deoxy-D-xylulose 5-phosphate + Iminoglycine + Thiocarboxy-[sulfur-carrier protein] => 2-[(2R,5Z)-2-Carboxy-4-methylthiazol-5(2H)-ylidene]ethyl phosphate. 1-Deoxy-D-xylulose 5-phosphate + Iminoglycine + Thiocarboxy-[sulfur-carrier protein] <=> 2-[(2R,5Z)-2-Carboxy-4-methylthiazol-5(2H)-ylidene]ethyl phosphate + Sulfur-carrier protein + 2 H2O (R10247, EC 2.8.1.10). Catalysed by thiazole synthase: K6R05_19530.
Step 5: 2-[(2R,5Z)-2-Carboxy-4-methylthiazol-5(2H)-ylidene]ethyl phosphate => 2-(2-Carboxy-4-methylthiazol-5-yl)ethyl phosphate. Reaction R09977. No gene is listed for this step.
Step 6: New starting compound: Aminoimidazole ribotide => 4-Amino-2-methyl-5-(phosphooxymethyl)pyrimidine. Aminoimidazole ribotide + S-Adenosyl-L-methionine <=> 4-Amino-2-methyl-5-(phosphooxymethyl)pyrimidine + 5'-Deoxyadenosine + L-Methionine + Formate + CO (R03472, EC 4.1.99.17). Catalysed by phosphomethylpyrimidine synthase: thiC (K6R05_17585).
Step 7: 4-Amino-2-methyl-5-(phosphooxymethyl)pyrimidine => 4-Amino-5-hydroxymethyl-2-methylpyrimidine diphosphate. Reaction R04509 (thiD), as in step 3 of module M00899.
Step 8: 4-Amino-5-hydroxymethyl-2-methylpyrimidine diphosphate + 2-(2-Carboxy-4-methylthiazol-5-yl)ethyl phosphate => Thiamin monophosphate. 4-Amino-5-hydroxymethyl-2-methylpyrimidine diphosphate + 2-(2-Carboxy-4-methylthiazol-5-yl)ethyl phosphate <=> Thiamin monophosphate + Diphosphate + CO2 (R10712, EC 2.5.1.3). Catalysed by thiamine-phosphate pyrophosphorylase: thiE.
Step 9: Thiamin monophosphate => Thiamin diphosphate. ATP + Thiamin monophosphate <=> ADP + Thiamin diphosphate (R00617, EC 2.7.4.16). Catalysed by thiamine-monophosphate kinase: thiL (K6R05_14410).

[Further reactions]
- Thiamin monophosphate => Thiamine. Thiamin monophosphate + H2O <=> Thiamine + Orthophosphate (R02135, EC 3.1.3.100). Catalysed by ribosome biogenesis GTPase / thiamine phosphate phosphatase: rsgA (K6R05_02560).
- Thiamin diphosphate => Thiamin monophosphate. Thiamin diphosphate + H2O <=> Thiamin monophosphate + Orthophosphate (R00615, EC 3.6.1.-). Catalysed by ribosome biogenesis GTPase / thiamine phosphate phosphatase: rsgA.
- Thiamin diphosphate => Thiamin triphosphate. Thiamin diphosphate + ADP <=> Thiamin triphosphate + AMP (R11319, EC 2.7.4.3). Catalysed by adenylate kinase: adk (K6R05_14100).
- Thiamine => 4-Amino-5-hydroxymethyl-2-methylpyrimidine + 5-(2-Hydroxyethyl)-4-methylthiazole. Thiamine + H2O <=> 4-Amino-5-hydroxymethyl-2-methylpyrimidine + 5-(2-Hydroxyethyl)-4-methylthiazole + H+ (R02133, EC 3.5.99.2). Catalysed by thiaminase (transcriptional activator TenA): K6R05_20350.
- Thiamine => Thiamin monophosphate. ATP + Thiamine <=> ADP + Thiamin monophosphate (R02134, EC 2.7.1.89). Catalysed by thiamine kinase: thiK (K6R05_11550).
- 4-Amino-5-aminomethyl-2-methylpyrimidine => 4-Amino-5-hydroxymethyl-2-methylpyrimidine. 4-Amino-5-aminomethyl-2-methylpyrimidine + H2O <=> 4-Amino-5-hydroxymethyl-2-methylpyrimidine + Ammonia (R09993, EC 3.5.99.2). Catalysed by thiaminase (transcriptional activator TenA): K6R05_20350.
- D-Glyceraldehyde 3-phosphate + Pyruvate => 1-Deoxy-D-xylulose 5-phosphate. Pyruvate + D-Glyceraldehyde 3-phosphate <=> 1-Deoxy-D-xylulose 5-phosphate + CO2 (R05636, EC 2.2.1.7). Catalysed by 1-deoxy-D-xylulose-5-phosphate synthase: dxs (K6R05_14395).
- [Enzyme]-cysteine + L-Cysteine => [Enzyme]-S-sulfanylcysteine. [Enzyme]-cysteine + L-Cysteine <=> [Enzyme]-S-sulfanylcysteine + L-Alanine (R07460, EC 2.8.1.7). Catalysed by cysteine desulfurase: K6R05_05090.

[Modules complete in this genome]
- Thiamine salvage pathway, HMP/HET => TMP (M00899)
